Organism: Petunia axillaris
Source: MapMan bin assignment (PLAZA 5.0)

Component MPC1 (4):
Peaxi162Scf00763g00327, Peaxi162Scf00479g00210, Peaxi162Scf00536g00035, Peaxi162Scf00074g00542

Component MPC2 (2):
Peaxi162Scf00363g00318, Peaxi162Scf00558g00216

MapMan bin: Solute transport > carrier-mediated transport > MPC pyruvate carrier complex
Identifier: 24.2.22
Parent bin: Solute transport > carrier-mediated transport
Child terms with annotated genes: Solute transport > carrier-mediated transport > MPC pyruvate carrier complex > component MPC1 (4); Solute transport > carrier-mediated transport > MPC pyruvate carrier complex > component MPC2 (2)
